Neuroactive ligand signaling - Micropterus salmoides (largemouth bass)
KEGG pathway msam04082
Organism: Micropterus salmoides (largemouth bass) (Eukaryotes > Animals > Fishes > other Teleostei)
Projected from a reference pathway through KEGG orthologs, so not all of it need apply to this organism.
Class: Environmental Information Processing > Signaling molecules and interaction

Interactions and regulation (reference wiring, genes placed by orthology):
  L-Glutamate is linked to grm1a group (grm1a, grm5b, grm5a, 119910801 [GRM1], 119916758 [GRM5]), grm2b group (grm2b, grm2a, grm3, grm6b, grm6a, grm7, grm8a, 119885944 [GRM4], 119906262 [GRM4], 119905386 [GRM7], 119894372 [GRM8]), grin3a group (grin3a, grin3bb, grin3ba, grin1b, grin2aa, grin2ba, grin2bb, grin2ca, grin2db, grin2da, 119914832 [GRIN1], 119884449 [GRIN2C], 119915424 [GRIN2C]), gria1a group (gria1a, gria2b, gria3b, gria3a, gria4a, gria4b, 119894954 [GRIA1]), grik1a group (grik1a, grik2, grik3, grik4, grik5, 119882273 [GRIK1], 119909171 [GRIK2], 119908149 [GRIK5]) and slc1a2a group (slc1a2a, slc1a9, slc1a3a, slc1a6, slc1a7b, slc1a7a, slc1a8b, 119889740 [SLC1A1], 119894861 [SLC1A1], 119894185 [SLC1A2], 119901862 [SLC1A3], 119914400 [SLC1A3], 119888387 [SLC1A7], 119889331 [SLC1A7], 119901374 [SLC1A7]) (relation type not given).
  grm1a group activates 119884166 [GNAQ]/119914811 [GNAQ] and gnas/119886579 [GNAS].
  119884166 [GNAQ]/119914811 [GNAQ] activates plcb1l group (plcb1l, plcb2, plcb3, 119908913 [PLCB], 119913412 [PLCB]).
  plcb1l group is linked to prkcbb group (prkcbb, prkcg, si:ch73-374l24.1, 119899340 [PRKCA], 119898769 [PRKCB]) via Diacylglycerol.
  gnas/119886579 [GNAS] activates adcy2a group (adcy2a, adcy2b, adcy3a, adcy5, adcy7, adcy8, adcy9a, 119900267 [ADCY1], 119902050 [ADCY1], 119905272 [ADCY6], 119905502 [ADCY6], 119908444 [ADCY8], si:dkey-206f10.1, 119915897 [ADCY8], 119889816 [ADCY9]).
  adcy2a group is linked to prkacaa group (prkacaa, prkacab, prkacba, prkacbb) via 3',5'-Cyclic AMP.
  grm2b group activates gnb5b group (gnb5b, gnb5a, gnai2b, gnai3, gnai1, gnao1a, gnb1b, gnb1a, gng3, gng5, gng7, gngt1, gngt2b, gng2, gng12b, gng12a, gng8, 119885750 [GNAI], 119893459 [GNAI], 119889992 [GNAO], 119884595 [GNB2], 119917555 [GNG4], si:dkey-204f11.64, 119900640 [GNG5], 119882166 [GNG10], 119899530 [GNG10], 119911161 [GNG13], 119888289 [GNG12]).
  gnb5b group inhibits adcy2a group.
  Calcium cation/Sodium cation is linked to grin3a group (relation type not given).
  Sodium cation is linked to gria1a group (relation type not given).
  L-Adrenaline/L-Noradrenaline is linked to adra1d group (adra1d, adra1aa, 119896222 [ADRA1B], 119919396 [ADRA1B], 119913994 [ADRA1A]), adrb1 group (adrb1, adrb2a, 119882195 [ADRB2], 119895154 [ADRB2]), adra2b group (adra2b, adra2db, adra2c, 119899409 [ADRA2A], 119917485 [ADRA2A], 119885070 [ADRA2B], 119913995 [ADRA2B], 119890270 [ADRA2C], 119911751 [ADRA2C]) and slc6a2 (relation type not given).
  adra1d group activates 119889655 [GNA11] group (119889655 [GNA11], 119900765 [GNA11], 119884166 [GNAQ], 119914811 [GNAQ]).
  119889655 [GNA11] group activates plcb1l group.
  adra2b group activates gnb5b group.
  adrb1 group activates gnas/119886579 [GNAS].
  L-Adrenaline/L-Noradrenaline is linked to slc18a2/119891615 [SLC18A1_2] (relation type not given).
  Sodium cation/Calcium cation is linked to grik1a group (relation type not given).
  L-Glutamate is linked to slc17a7a group (slc17a7a, slc17a6b, slc17a8, slc17a6a, 119915479 [SLC17A6_7_8]) (relation type not given).
  Histamine is linked to hrh1, hrh2a/119896191 [HRH2] and 119901053 [HRH3]/119902070 [HRH3] (relation type not given).
  119901053 [HRH3]/119902070 [HRH3] activates gnb5b group.
  hrh2a/119896191 [HRH2] activates gnas/119886579 [GNAS].
  hrh1 activates 119889655 [GNA11] group.
  Histamine is linked to slc18a2/119891615 [SLC18A1_2] (relation type not given).
  4-Aminobutanoate is linked to gabbr1a group (gabbr1a, gabbr1b, gabbr2, 119898163 [GABBR]), gabra4 group (gabra4, gabra6a, gabra6b, gabra1, gabra5, gabrd, gabrg1, gabrb4, 119889451 [GABRA], 119896098 [GABRA], 119902145 [GABRA], 119901140 [GABRG], 119902128 [GABRG], 119915699 [GABRG], 119888992 [GABRP]) and slc6a1b group (slc6a1b, slc6a1a, slc6a1l, slc6a11b, slc6a11a, 119883237 [SLC6A12], 119895581 [SLC6A12]) (relation type not given).
  gabbr1a group activates gnb5b group.
  Glycine is linked to glra1 group (glra1, glrbb, glra3, 119914392 [GLRB]) and slc6a5/slc6a9 (relation type not given).
  Cl- is linked to glra1 group (relation type not given).
  4-Aminobutanoate is linked to slc32a1/119906287 [SLC32A]/119909476 [SLC32A] (relation type not given).
  ATP/ADP/UTP is linked to p2ry1 group (p2ry1, p2ry4, 119884069 [P2RY1], 119886584 [P2RY1], 119904924 [P2RY1], 119919314 [P2RY1], 119882700 [P2RY2], 119883570 [P2RY2], 119882866 [P2RY4], 119893778 [P2RY4], si:dkey-6n21.13, 119883360 [P2RY6]) (relation type not given).
  p2ry1 group activates 119889655 [GNA11] group.
  Acetylcholine is linked to chrm3a group (chrm3a, chrm5a, 119915441 [CHRM3], 119908507 [CHRM5]), chrm2a group (chrm2a, chrm4b, 119893052 [CHRM2], 119900691 [CHRM4]) and chrna4b group (chrna4b, chrna7a, chrna8, chrna11, chrna6, 119889715 [CHRNA3], 119888130 [CHRNA7], 119894335 [CHRNA7], 119897578 [CHRNA7], 119889702 [CHRNB4], 119889442 [CHRNA6]) (relation type not given).
  chrm2a group activates gnb5b group.
  chrm3a group activates 119889655 [GNA11] group.
  Glycine is linked to slc32a1/119906287 [SLC32A]/119909476 [SLC32A] (relation type not given).
  ADP/UDP-glucose is linked to 119882255 [P2RY13] group (119882255 [P2RY13], 119882865 [P2RY13], 119883602 [P2RY13], 119883445 [P2RY12], 119883544 [P2RY14], 119883568 [P2RY14]) (relation type not given).
  119882255 [P2RY13] group activates gnb5b group.
  ATP is linked to p2rx2 group (p2rx2, p2rx3a, p2rx4b, p2rx5, 119894813 [P2RX1], 119896086 [P2RX1], 119914452 [P2RX3], 119914465 [P2RX3], 119887933 [P2RX4], 119882696 [P2RX5]) (relation type not given).
  ATP is linked to adora1b group (adora1b, 119886116 [ADORA1], 119886461 [ADORA1], 119886462 [ADORA1], 119886782 [ADORA1], 119896857 [ADORA1], 119906079 [ADORA1], 119910046 [ADORA3], 119910178 [ADORA3]) (relation type not given).
  adora1b group activates gnas/119886579 [GNAS].
  Adenosine is linked to adora2aa/adora2ab/adora2b (relation type not given).
  adora2aa/adora2ab/adora2b activates gnb5b group.
  Sodium cation/Calcium cation is linked to p2rx2 group (relation type not given).
  ache/119918509 [ACHE] is linked to chata/119916239 [CHAT] via Choline.
  chata/119916239 [CHAT] is linked to slc18a3b/slc18a3a via Acetylcholine.
  Sodium cation/Calcium cation is linked to chrna4b group (relation type not given).
  119907947 [POMC] activates 119912798 [MC4R].
  119912798 [MC4R] activates gnas/119886579 [GNAS].
  ATP is linked to slc17a9b/119904921 [SLC17A9] (relation type not given).
  Dopamine is linked to drd1a/drd1b/119899064 [DRD1], drd5a group (drd5a, 119913392 [DRD5], 119913446 [DRD5], 119916353 [DRD5], 119918941 [DRD5]), drd2a group (drd2a, drd2l, drd3, drd4b, drd4-rs, 119893082 [DRD4]) and slc6a3 (relation type not given).
  drd1a/drd1b/119899064 [DRD1] activates 119884166 [GNAQ]/119914811 [GNAQ].
  drd2a group activates gnb5b group.
  gnb5b group inhibits adcy5.
  drd5a group activates gnas group (gnas, 119897676 [GNAL], 119901803 [GNAL], 119886579 [GNAS]).
  gnas group activates adcy5.
  adcy5 is linked to prkacaa group via 3',5'-Cyclic AMP.
  Dopamine is linked to slc18a2/119891615 [SLC18A1_2] (relation type not given).
  119907947 [POMC] activates ogfr group (ogfr, ogfrl1, oprd1b, oprd1a, oprk1, oprl1, oprm1, 119886173 [OGFR], 119911338 [OPRK1]).
  ogfr group activates gnb5b group.
  tac1/119916504 [TAC4]/119897073 [TAC1] activates tacr1a/tacr1b.
  tacr1a/tacr1b activates 119889655 [GNA11] group.
  Serotonin is linked to htr2cl1 group (htr2cl1, 119889568 [HTR2], 119900597 [HTR2], 119903404 [HTR2]), htr4 group (htr4, htr6, htr7c, 119889191 [HTR4], 119898542 [HTR4], si:dkey-247m21.3), htr1aa group (htr1aa, htr1fa, htr1d, htr1b, htr1ab, htr5ab, 119908453 [HTR1], 119908664 [HTR1]), 119884209 [HTR3] group (119884209 [HTR3], 119887269 [HTR3], 119888459 [HTR3], 119900585 [HTR3], 119900586 [HTR3], 119901349 [HTR3], 119916528 [HTR3]) and slc6a4a/slc6a4b (relation type not given).
  htr1aa group activates gnb5b group.
  htr4 group activates gnas/119886579 [GNAS].
  htr2cl1 group activates 119889655 [GNA11] group.
  tac1/119897073 [TAC1] activates tacr2.
  tacr2 activates 119889655 [GNA11] group.
  tac3b/tac3a activates tacr3l/tacr3a.
  tacr3l/tacr3a activates 119889655 [GNA11] group.
  Sodium cation is linked to 119884209 [HTR3] group (relation type not given).
  Serotonin is linked to slc18a2/119891615 [SLC18A1_2] (relation type not given).

Genes:
  119916239: choline O-acetyltransferase-like isoform X1 [K00623; EC 2.3.1.6]
  chata (119916892): choline O-acetyltransferase [K00623; EC 2.3.1.6]
  ache (119912516): acetylcholinesterase [K01049; EC 3.1.1.7]
  119918509: cAMP-regulated D2 protein [K01049; EC 3.1.1.7]
  si:ch73-374l24.1 (119889216): protein kinase C alpha type isoform X1 [K02677; EC 2.7.11.13]
  119899340: protein kinase C alpha type-like isoform X1 [K02677; EC 2.7.11.13]
  119893052: muscarinic acetylcholine receptor M2-like [K04130]
  chrm2a (119918229): muscarinic acetylcholine receptor M2a [K04130]
  119915441: muscarinic acetylcholine receptor M1 [K04131]
  chrm3a (119917456): muscarinic acetylcholine receptor M3 [K04131]
  chrm4b (119893703): muscarinic acetylcholine receptor M4 [K04132]
  119900691: muscarinic acetylcholine receptor M4-like [K04132]
  119908507: muscarinic acetylcholine receptor M5-like [K04133]
  chrm5a (119910883): muscarinic acetylcholine receptor M5a [K04133]
  adra1aa (119891086): adrenoceptor alpha 1Aa [K04135]
  119913994: alpha-1A adrenergic receptor-like [K04135]
  119896222: alpha-1A adrenergic receptor-like [K04136]
  119919396: LOW QUALITY PROTEIN: alpha-1B adrenergic receptor-like [K04136]
  adra1d (119899012): alpha-1D adrenergic receptor [K04137]
  119899409: alpha-2A adrenergic receptor-like [K04138]
  119917485: alpha-2A adrenergic receptor-like [K04138]
  119885070: alpha-2B adrenergic receptor-like [K04139]
  adra2b (119892188): alpha-2B adrenergic receptor [K04139]
  119913995: alpha-2B adrenergic receptor-like [K04139]
  adra2db (119888593): alpha-2Db adrenergic receptor [K04140]
  119890270: alpha-2Db adrenergic receptor-like [K04140]
  adra2c (119899660): alpha-2C adrenergic receptor [K04140]
  119911751: LOW QUALITY PROTEIN: alpha-2 adrenergic receptor-like [K04140]
  adrb1 (119916614): beta-1 adrenergic receptor [K04141]
  119882195: beta-2 adrenergic receptor-like [K04142]
  adrb2a (119888705): adrenoceptor beta 2, surface a [K04142]
  119895154: beta-2 adrenergic receptor-like [K04142]
  drd1a (119888197): D(1) dopamine receptor [K04144]
  drd1b (119896210): dopamine receptor D1b [K04144]
  119899064: D(1) dopamine receptor-like [K04144]
  drd2a (119882297): dopamine receptor D2a [K04145]
  drd2l (119897217): LOW QUALITY PROTEIN: dopamine receptor D2 like [K04145]
  drd3 (119910027): D(3) dopamine receptor [K04146]
  drd4b (119890599): dopamine receptor D4b [K04147]
  119893082: D(4) dopamine receptor-like [K04147]
  drd4-rs (119895521): dopamine receptor D4 related sequence [K04147]
  hrh1 (119885402): histamine H1 receptor [K04149]
  hrh2a (119889289): histamine receptor H2a [K04150]
  119896191: histamine H2 receptor-like [K04150]
  119901053: histamine H3 receptor isoform X1 [K04151]
  119902070: histamine H3 receptor-like [K04151]
  htr1aa (119892085): 5-hydroxytryptamine (serotonin) receptor 1A a [K04153]
  htr1fa (119903388): 5-hydroxytryptamine receptor 1F [K04153]
  119908453: 5-hydroxytryptamine receptor 1B-like [K04153]
  119908664: 5-hydroxytryptamine receptor 1E [K04153]
  htr1d (119910958): 5-hydroxytryptamine receptor 1D [K04153]
  htr1b (119911033): 5-hydroxytryptamine receptor 1B [K04153]
  htr1ab (119915107): 5-hydroxytryptamine (serotonin) receptor 1A b [K04153]
  119889568: LOW QUALITY PROTEIN: 5-hydroxytryptamine receptor 2A-like [K04157]
  119900597: LOW QUALITY PROTEIN: 5-hydroxytryptamine receptor 2B-like [K04157]
  119903404: 5-hydroxytryptamine receptor 2A-like [K04157]
  htr2cl1 (119913184): 5-hydroxytryptamine (serotonin) receptor 2C, G protein-coupled-like 1 [K04157]
  htr4 (119889180): 5-hydroxytryptamine receptor 4 [K04160]
  119889191: 5-hydroxytryptamine receptor 4-like [K04160]
  119898542: 5-hydroxytryptamine receptor 4 [K04160]
  si:dkey-247m21.3 (119915035): 5-hydroxytryptamine receptor 4 [K04160]
  htr5ab (119910708): 5-hydroxytryptamine (serotonin) receptor 5A, genome duplicate b [K04161]
  htr6 (119906157): 5-hydroxytryptamine receptor 6 [K04162]
  htr7c (119892462): 5-hydroxytryptamine receptor 7 [K04163]
  119912798: melanocortin receptor 4-like [K04202]
  oprd1b (119897817): opioid receptor, delta 1b [K04213]
  oprd1a (119907808): opioid receptor, delta 1a [K04213]
  oprk1 (119901914): kappa-type opioid receptor [K04214]
  119911338: delta-type opioid receptor-like [K04214]
  oprm1 (119917733): mu-type opioid receptor [K04215]
  oprl1 (119906228): nociceptin receptor [K04216]
  tacr1a (119891660): tachykinin receptor 1a [K04222]
  tacr1b (119914530): tachykinin receptor 1b isoform X1 [K04222]
  tacr2 (119889995): substance-K receptor [K04223]
  tacr3l (119898962): tachykinin receptor 3-like [K04224]
  tacr3a (119899000): tachykinin receptor 3a [K04224]
  119886116: adenosine receptor A1-like [K04265]
  119886461: LOW QUALITY PROTEIN: adenosine receptor A3-like [K04265]
  119886462: adenosine receptor A1 [K04265]
  119886782: adenosine receptor A1-like [K04265]
  119896857: adenosine receptor A1-like [K04265]
  adora1b (119904935): adenosine receptor A1b [K04265]
  119906079: adenosine receptor A1-like [K04265]
  adora2aa (119891746): adenosine A2a receptor a [K04266]
  adora2ab (119915040): adenosine A2a receptor b [K04266]
  adora2b (119895301): adenosine receptor A2b [K04267]
  119910046: histamine H2 receptor-like [K04268]
  119910178: histamine H2 receptor [K04268]
  119882700: P2Y purinoceptor 2-like isoform X1 [K04269]
  119883570: P2Y purinoceptor 2-like isoform X1 [K04269]
  p2ry1 (119883417): P2Y purinoceptor 1 [K04270]
  119884069: P2Y purinoceptor 1-like [K04270]
  119886584: P2Y purinoceptor 1-like [K04270]
  119904924: P2Y purinoceptor 1-like [K04270]
  119919314: P2Y purinoceptor 1-like [K04270]
  119882866: P2Y purinoceptor 3-like [K04271]
  p2ry4 (119888699): P2Y purinoceptor 4 [K04271]
  119893778: P2Y purinoceptor 4-like [K04271]
  si:dkey-6n21.13 (119911302): 2-oxoglutarate receptor 1 [K04271]
  119883360: P2Y purinoceptor 3 [K04272]
  119883445: P2Y purinoceptor 12-like [K04298]
  119883544: P2Y purinoceptor 14 [K04299]
  119883568: P2Y purinoceptor 14-like [K04299]
  prkacaa (119896511): protein kinase, cAMP-dependent, catalytic, alpha, genome duplicate a isoform X1 [K04345; EC 2.7.11.11]
  prkacab (119899469): cAMP-dependent protein kinase catalytic subunit alpha isoform X1 [K04345; EC 2.7.11.11]
  prkacba (119900632): protein kinase, cAMP-dependent, catalytic, beta a isoform X1 [K04345; EC 2.7.11.11]
  prkacbb (119902028): protein kinase, cAMP-dependent, catalytic, beta b [K04345; EC 2.7.11.11]
  119888289: guanine nucleotide-binding protein G(I)/G(S)/G(O) subunit gamma-7-like [K04347]
  gng12b (119901217): guanine nucleotide-binding protein G(I)/G(S)/G(O) subunit gamma-12 [K04347]
  gng12a (119902266): guanine nucleotide-binding protein G(I)/G(S)/G(O) subunit gamma-12a [K04347]
  119889992: guanine nucleotide-binding protein G(o) subunit alpha [K04534]
  gnao1a (119893189): guanine nucleotide-binding protein G(o) subunit alpha [K04534]
  gnb1b (119886352): guanine nucleotide-binding protein G(I)/G(S)/G(T) subunit beta-1 [K04536]
  gnb1a (119905877): guanine nucleotide-binding protein G(I)/G(S)/G(T) subunit beta-1 [K04536]
  119884595: guanine nucleotide-binding protein G(I)/G(S)/G(T) subunit beta-2 [K04537]
  gnb5b (119889955): guanine nucleotide-binding protein subunit beta-5 [K04539]
  gnb5a (119893902): guanine nucleotide-binding protein subunit beta-5 [K04539]
  gng3 (119896083): guanine nucleotide-binding protein G(I)/G(S)/G(O) subunit gamma-3 [K04540]
  119917555: guanine nucleotide-binding protein G(I)/G(S)/G(O) subunit gamma-4 [K04541]
  gng5 (119887240): guanine nucleotide-binding protein G(I)/G(S)/G(O) subunit gamma-5 [K04542]
  si:dkey-204f11.64 (119896459): guanine nucleotide-binding protein G(I)/G(S)/G(O) subunit gamma-5 [K04542]
  119900640: guanine nucleotide-binding protein G(I)/G(S)/G(O) subunit gamma-5 [K04542]
  gng7 (119910449): guanine nucleotide-binding protein G(I)/G(S)/G(O) subunit gamma-7 [K04543]
  gng8 (119894977): guanine nucleotide-binding protein G(I)/G(S)/G(O) subunit gamma-8 [K04544]
  119882166: guanine nucleotide-binding protein G(I)/G(S)/G(O) subunit gamma-10-like [K04545]
  119899530: guanine nucleotide-binding protein G(I)/G(S)/G(O) subunit gamma-10-like [K04545]
  119911161: guanine nucleotide-binding protein G(I)/G(S)/G(O) subunit gamma-13-like [K04547]
  gngt1 (119906882): guanine nucleotide-binding protein G(T) subunit gamma-T1 [K04548]
  gngt2b (119916416): guanine nucleotide-binding protein G(I)/G(S)/G(O) subunit gamma-T2 [K04549]
  grm1a (119908408): metabotropic glutamate receptor 1 isoform X1 [K04603]
  119910801: metabotropic glutamate receptor 1-like [K04603]
  grm5b (119883508): LOW QUALITY PROTEIN: metabotropic glutamate receptor 5b [K04604]
  grm5a (119895754): glutamate receptor, metabotropic 5a [K04604]
  119916758: metabotropic glutamate receptor 5-like [K04604]
  grm2b (119885397): glutamate receptor, metabotropic 2b [K04605]
  grm2a (119886477): glutamate receptor, metabotropic 2a [K04605]
  grm3 (119894311): metabotropic glutamate receptor 3 [K04606]
  119885944: metabotropic glutamate receptor 4-like [K04607]
  119906262: metabotropic glutamate receptor 4-like [K04607]
  grm6b (119885978): glutamate receptor, metabotropic 6b [K04608]
  grm6a (119905522): glutamate receptor, metabotropic 6a isoform X1 [K04608]
  grm7 (119886700): metabotropic glutamate receptor 7 isoform X1 [K04609]
  119905386: metabotropic glutamate receptor 7-like isoform X1 [K04609]
  119894372: metabotropic glutamate receptor 8-like [K04610]
  grm8a (119918200): glutamate receptor, metabotropic 8a isoform X1 [K04610]
  gabbr1a (119897146): LOW QUALITY PROTEIN: gamma-aminobutyric acid type B receptor subunit 1 [K04615]
  119898163: gamma-aminobutyric acid type B receptor subunit 2-like [K04615]
  gabbr1b (119907601): gamma-aminobutyric acid type B receptor subunit 1 isoform X1 [K04615]
  gabbr2 (119908148): gamma-aminobutyric acid type B receptor subunit 2 [K04615]
  119885750: guanine nucleotide-binding protein G(i) subunit alpha [K04630]
  gnai2b (119886624): guanine nucleotide-binding protein G(i) subunit alpha [K04630]
  119893459: guanine nucleotide-binding protein G(i) subunit alpha [K04630]
  gnai3 (119905591): guanine nucleotide-binding protein G(i) subunit alpha [K04630]
  gnai1 (119918406): guanine nucleotide-binding protein G(i) subunit alpha [K04630]
  119886579: guanine nucleotide-binding protein G(s) subunit alpha [K04632]
  gnas (119905691): guanine nucleotide-binding protein G(s) subunit alpha isoform X1 [K04632]
  119897676: guanine nucleotide-binding protein G(olf) subunit alpha [K04633]
  119901803: guanine nucleotide-binding protein G(olf) subunit alpha [K04633]
  119884166: guanine nucleotide-binding protein G(q) subunit alpha [K04634]
  119914811: guanine nucleotide-binding protein G(q) subunit alpha [K04634]
  119889655: guanine nucleotide-binding protein subunit alpha-11 [K04635]
  119900765: guanine nucleotide-binding protein subunit alpha-11 [K04635]
  119889715: nicotinic acetylcholine receptor alpha-3 [K04805]
  chrna4b (119906246): nicotinic acetylcholine receptor alpha-4 [K04806]
  119889442: nicotinic acetylcholine receptor alpha-6 [K04808]
  chrna6 (119899670): nicotinic acetylcholine receptor alpha-6 [K04808]
  119888130: nicotinic acetylcholine receptor alpha-7 [K04809]
  chrna7a (119890757): neuronal acetylcholine receptor subunit alpha-7a [K04809]
  119894335: nicotinic acetylcholine receptor alpha-7 [K04809]
  119897578: nicotinic acetylcholine receptor alpha-7 [K04809]
  chrna8 (119899673): CHRNA7-FAM7A fusion protein isoform X1 [K04809]
  chrna11 (119908152): cholinergic receptor, nicotinic, alpha 11 [K04809]
  119889702: nicotinic acetylcholine receptor beta-4 [K04815]
  119884209: 5-hydroxytryptamine receptor 3A-like [K04819]
  119887269: 5-hydroxytryptamine receptor 3A-like [K04819]
  119888459: 5-hydroxytryptamine receptor 3C-like [K04819]
  119900585: 5-hydroxytryptamine receptor 3A-like [K04819]
  119900586: 5-hydroxytryptamine receptor 3A-like [K04819]
  119901349: 5-hydroxytryptamine receptor 3A-like [K04819]
  119916528: 5-hydroxytryptamine receptor 3A-like [K04819]
  slc6a1b (119886707): solute carrier family 6 (neurotransmitter transporter, GABA) member 1 [K05034]
  slc6a1a (119906273): solute carrier family 6 (neurotransmitter transporter, GABA) member 1 [K05034]
  slc6a1l (119918299): solute carrier family 6 (neurotransmitter transporter, GABA) member 1 [K05034]
  slc6a2 (119890372): solute carrier family 6 (neurotransmitter transporter, noradrenalin) member 2 [K05035]
  slc6a3 (119897882): solute carrier family 6 (neurotransmitter transporter, dopamine) member 3 [K05036]
  slc6a4a (119883078): solute carrier family 6 (neurotransmitter transporter, serotonin) member 4 [K05037]
  slc6a4b (119891733): solute carrier family 6 (neurotransmitter transporter, serotonin) member 4 [K05037]
  slc6a5 (119890824): solute carrier family 6 (neurotransmitter transporter, glycine) member 5/9 [K05038]
  slc6a9 (119902521): solute carrier family 6 (neurotransmitter transporter, glycine) member 5/9 [K05038]
  slc6a11b (119886706): solute carrier family 6 (neurotransmitter transporter, GABA) member 11 [K05044]
  119883237: solute carrier family 6 (neurotransmitter transporter, betaine/GABA) member 12 [K05045]
  slc6a11a (119886397): solute carrier family 6 (neurotransmitter transporter, betaine/GABA) member 12 [K05045]
  119895581: solute carrier family 6 (neurotransmitter transporter, betaine/GABA) member 12 [K05045]
  gabra4 (119888128): gamma-aminobutyric acid receptor subunit alpha [K05175]
  gabra6a (119888564): gamma-aminobutyric acid receptor subunit alpha [K05175]
  119889451: gamma-aminobutyric acid receptor subunit alpha [K05175]
  gabra6b (119895894): gamma-aminobutyric acid receptor subunit alpha [K05175]
  gabra1 (119895895): gamma-aminobutyric acid receptor subunit alpha [K05175]
  119896098: gamma-aminobutyric acid receptor subunit alpha [K05175]
  gabra5 (119901143): gamma-aminobutyric acid receptor subunit alpha [K05175]
  119902145: gamma-aminobutyric acid receptor subunit alpha [K05175]
  gabrd (119905874): gamma-aminobutyric acid receptor subunit delta [K05184]
  119901140: gamma-aminobutyric acid receptor subunit gamma-3 isoform X1 [K05186]
  119902128: gamma-aminobutyric acid receptor subunit gamma-3-like [K05186]
  gabrg1 (119910696): gamma-aminobutyric acid receptor subunit gamma-1 [K05186]
  119915699: gamma-aminobutyric acid receptor subunit gamma-3-like [K05186]
  119888992: gamma-aminobutyric acid receptor subunit pi [K05189]
  gabrb4 (119896133): gamma-aminobutyric acid receptor subunit theta [K05192]
  glra1 (119889450): glycine receptor subunit alphaZ1 [K05193]
  glra3 (119899843): glycine receptor alpha-3 [K05195]
  glrbb (119889169): glycine receptor, beta b isoform X1 [K05196]
  119914392: glycine receptor subunit beta-like [K05196]
  gria1a (119889202): glutamate receptor 1 [K05197]
  119894954: glutamate receptor 1 [K05197]
  gria2b (119889188): glutamate receptor 2 [K05198]
  gria3b (119889116): glutamate receptor 3 [K05199]
  gria3a (119895925): glutamate receptor 3 [K05199]
  gria4a (119883358): glutamate receptor 4 [K05200]
  gria4b (119895897): glutamate receptor 4 [K05200]
  119882273: glutamate receptor, ionotropic kainate 1 [K05201]
  grik1a (119895760): glutamate receptor, ionotropic kainate 1 [K05201]
  grik2 (119898149): glutamate receptor, ionotropic kainate 2 [K05202]
  119909171: glutamate receptor, ionotropic kainate 2 [K05202]
  grik3 (119897292): glutamate receptor, ionotropic kainate 3 [K05203]
  grik4 (119883308): glutamate receptor, ionotropic kainate 4 [K05204]
  grik5 (119897379): glutamate receptor, ionotropic kainate 5 [K05205]
  119908149: glutamate receptor, ionotropic kainate 5 [K05205]
  grin1b (119891535): glutamate receptor ionotropic, NMDA 1b isoform X1 [K05208]
  119914832: glutamate receptor ionotropic, NMDA 1 [K05208]
  grin2aa (119886005): glutamate receptor ionotropic, NMDA 2A isoform X1 [K05209]
  grin2ba (119884188): glutamate receptor ionotropic, NMDA 2B [K05210]
  grin2bb (119899163): glutamate receptor, ionotropic, N-methyl D-aspartate 2B, genome duplicate b isoform X1 [K05210]
  119884449: glutamate receptor ionotropic, NMDA 2C [K05211]
  grin2ca (119894774): glutamate receptor, ionotropic, N-methyl D-aspartate 2Ca [K05211]
  119915424: glutamate receptor ionotropic, NMDA 2C [K05211]
  grin2db (119897497): glutamate receptor ionotropic, NMDA 2D [K05212]
  grin2da (119907881): glutamate receptor ionotropic, NMDA 2D [K05212]
  grin3a (119915108): glutamate receptor ionotropic, NMDA 3A [K05213]
  grin3bb (119888332): LOW QUALITY PROTEIN: glutamate receptor ionotropic, NMDA 3B [K05214]
  grin3ba (119909820): glutamate receptor ionotropic, NMDA 3B [K05214]
  119894813: P2X purinoceptor 1 [K05215]
  119896086: P2X purinoceptor 1 [K05215]
  p2rx2 (119891181): P2X purinoceptor 2 [K05216]
  p2rx3a (119888415): P2X purinoceptor 3a [K05217]
  119914452: P2X purinoceptor 3 [K05217]
  119914465: P2X purinoceptor 3 [K05217]
  119887933: P2X purinoceptor 4 [K05218]
  p2rx4b (119891749): P2X purinoceptor 4b isoform X1 [K05218]
  119882696: P2X purinoceptor 5 [K05219]
  p2rx5 (119895299): P2X purinoceptor 5 [K05219]
  119907947: pro-opiomelanocortin-like [K05228]
  119897073: tachykinin 1 [K05239]
  tac1 (119907260): tachykinin 1 [K05239]
  tac3b (119886162): tachykinin 3 [K05240]
  tac3a (119906014): tachykinin 3 [K05240]
  119916504: tachykinin 4 [K05241]
  119889740: excitatory amino acid transporter 3-like [K05612]
  119894861: excitatory amino acid transporter 3-like isoform X1 [K05612]
  slc1a2a (119890311): solute carrier family 1 (glial high affinity glutamate transporter), member 2 [K05613]
  slc1a9 (119894124): solute carrier family 1 (glial high affinity glutamate transporter), member 2 [K05613]
  119894185: solute carrier family 1 (glial high affinity glutamate transporter), member 2 [K05613]
  slc1a3a (119891725): solute carrier family 1 (glial high affinity glutamate transporter), member 3 [K05614]
  119901862: solute carrier family 1 (glial high affinity glutamate transporter), member 3 [K05614]
  119914400: solute carrier family 1 (glial high affinity glutamate transporter), member 3 [K05614]
  slc1a6 (119900742): solute carrier family 1 (high affinity glutamate/aspartate transporter), member 6 [K05617]
  119888387: solute carrier family 1 (glutamate transporter), member 7 [K05618]
  119889331: solute carrier family 1 (glutamate transporter), member 7 [K05618]
  slc1a7b (119901231): solute carrier family 1 (glutamate transporter), member 7 [K05618]
  119901374: solute carrier family 1 (glutamate transporter), member 7 [K05618]
  slc1a7a (119902380): solute carrier family 1 (glutamate transporter), member 7 [K05618]
  slc1a8b (119910426): solute carrier family 1 (glutamate transporter), member 7 [K05618]
  drd5a (119885536): D(1B) dopamine receptor [K05840]
  119913392: D(1)-like dopamine receptor [K05840]
  119913446: D(1C) dopamine receptor-like [K05840]
  119916353: D(5)-like dopamine receptor [K05840]
  119918941: D(5)-like dopamine receptor [K05840]
  plcb1l (119908521): 1-phosphatidylinositol 4,5-bisphosphate phosphodiesterase beta-1 isoform X1 [K05858; EC 3.1.4.11]
  119908913: 1-phosphatidylinositol 4,5-bisphosphate phosphodiesterase beta-4-like isoform X1 [K05858; EC 3.1.4.11]
  plcb2 (119910939): 1-phosphatidylinositol 4,5-bisphosphate phosphodiesterase beta-2 [K05858; EC 3.1.4.11]
  plcb3 (119911817): 1-phosphatidylinositol 4,5-bisphosphate phosphodiesterase beta-3 isoform X1 [K05858; EC 3.1.4.11]
  119913412: 1-phosphatidylinositol 4,5-bisphosphate phosphodiesterase beta-1 [K05858; EC 3.1.4.11]
  gng2 (119910529): guanine nucleotide-binding protein G(I)/G(S)/G(O) subunit gamma-2 [K07826]
  119900267: adenylate cyclase type 1-like [K08041; EC 4.6.1.1]
  119902050: adenylate cyclase type 1-like isoform X1 [K08041; EC 4.6.1.1]
  adcy2a (119897894): adenylate cyclase type 2 isoform X1 [K08042; EC 4.6.1.1]
  adcy2b (119907366): adenylate cyclase type 2b isoform X1 [K08042; EC 4.6.1.1]
  adcy3a (119896893): adenylate cyclase type 3 isoform X1 [K08043; EC 4.6.1.1]
  adcy5 (119904436): adenylate cyclase type 5 isoform X1 [K08045; EC 4.6.1.1]
  119905272: adenylate cyclase type 6-like [K08046; EC 4.6.1.1]
  119905502: adenylate cyclase type 6-like [K08046; EC 4.6.1.1]
  adcy7 (119889811): adenylate cyclase type 7 isoform X1 [K08047; EC 4.6.1.1]
  adcy8 (119901661): adenylate cyclase type 8 isoform X1 [K08048; EC 4.6.1.1]
  119908444: adenylate cyclase type 8-like [K08048; EC 4.6.1.1]
  si:dkey-206f10.1 (119908457): LOW QUALITY PROTEIN: adenylate cyclase type 8 [K08048; EC 4.6.1.1]
  119915897: adenylate cyclase type 8-like [K08048; EC 4.6.1.1]
  119889816: adenylate cyclase type 9-like [K08049; EC 4.6.1.1]
  adcy9a (119899433): adenylate cyclase type 9 isoform X1 [K08049; EC 4.6.1.1]
  119891615: MFS transporter, DHA1 family, solute carrier family 18 (vesicular amine transporter), member A1/2 [K08155]
  slc18a2 (119916798): MFS transporter, DHA1 family, solute carrier family 18 (vesicular amine transporter), member A1/2 [K08155]
  119882255: P2Y purinoceptor 14-like [K08388]
  119882865: P2Y purinoceptor 12-like isoform X1 [K08388]
  119883602: P2Y purinoceptor 13-like [K08388]
  slc17a7a (119886640): MFS transporter, ACS family, solute carrier family 17 (sodium-dependent inorganic phosphate cotransporter), member 6/7/8 [K12302]
  slc17a6b (119889700): MFS transporter, ACS family, solute carrier family 17 (sodium-dependent inorganic phosphate cotransporter), member 6/7/8 [K12302]
  slc17a8 (119893816): MFS transporter, ACS family, solute carrier family 17 (sodium-dependent inorganic phosphate cotransporter), member 6/7/8 [K12302]
  slc17a6a (119893894): MFS transporter, ACS family, solute carrier family 17 (sodium-dependent inorganic phosphate cotransporter), member 6/7/8 [K12302]
  119915479: MFS transporter, ACS family, solute carrier family 17 (sodium-dependent inorganic phosphate cotransporter), member 6/7/8 [K12302]
  119904921: MFS transporter, ACS family, solute carrier family 17 (sodium-dependent inorganic phosphate cotransporter), member 9 [K12303]
  slc17a9b (119905762): MFS transporter, ACS family, solute carrier family 17 (sodium-dependent inorganic phosphate cotransporter), member 9 [K12303]
  119903534: high-affinity choline transporter 1 [K14387]
  119911308: high affinity choline transporter 1-like [K14387]
  slc18a3b (119916240): MFS transporter, DHA1 family, solute carrier family 18 (vesicular acetylcholine transporter), member A3 [K14636]
  slc18a3a (119916886): MFS transporter, DHA1 family, solute carrier family 18 (vesicular acetylcholine transporter), member A3 [K14636]
  slc32a1 (119886657): solute carrier family 32 (vesicular inhibitory amino acid transporter) [K15015]
  119906287: solute carrier family 32 (vesicular inhibitory amino acid transporter) [K15015]
  119909476: solute carrier family 32 (vesicular inhibitory amino acid transporter) [K15015]
  prkcbb (119885905): protein kinase C beta type isoform X1 [K19662; EC 2.7.11.13]
  119898769: protein kinase C beta type-like isoform X1 [K19662; EC 2.7.11.13]
  prkcg (119897496): protein kinase C gamma type [K19663; EC 2.7.11.13]
  119886173: opioid growth factor receptor-like isoform X1 [K27951]
  ogfr (119905819): LOW QUALITY PROTEIN: opioid growth factor receptor [K27951]
  ogfrl1 (119917240): opioid growth factor receptor-like protein 1 [K27951]
